# Carbohydrate metabolism > sucrose metabolism > degradation > invertase activities

Organism: Brassica rapa
Source: MapMan bin assignment (PLAZA 5.0)

Carbohydrate metabolism > sucrose metabolism > degradation > invertase activities > acid beta-fructofuranosidase (CWIN) (9):
BraA04t16382Z, BraA05t22369Z, BraA01t04020Z, BraA10t44647Z, BraA05t22368Z, BraA03t09868Z, BraA03t11248Z, BraA06t23253Z, BraA04t18263Z

Carbohydrate metabolism > sucrose metabolism > degradation > invertase activities > acid beta-fructofuranosidase (VIN) (4):
- BraA09t41749Z
- BraA09t36962Z
- BraA09t37249Z
- BraA06t24119Z

Carbohydrate metabolism > sucrose metabolism > degradation > invertase activities > alkaline sucrose-specific invertase (CIN) (11):
- BraA01t04472Z
- BraA08t32830Z
- BraA05t22873Z
- BraA03t15684Z
- BraA01t00351Z
- BraA09t39694Z
- BraA07t31382Z
- BraA03t12059Z
- BraA05t21235Z
- BraA10t43912Z
- BraA08t33618Z

Identifier: 3.1.4.1
Parent bin: Carbohydrate metabolism > sucrose metabolism > degradation
Child terms with annotated genes: Carbohydrate metabolism > sucrose metabolism > degradation > invertase activities > acid beta-fructofuranosidase (CWIN) (9); Carbohydrate metabolism > sucrose metabolism > degradation > invertase activities > acid beta-fructofuranosidase (VIN) (4); Carbohydrate metabolism > sucrose metabolism > degradation > invertase activities > alkaline sucrose-specific invertase (CIN) (11)
